7-cyano-7-deazaguanine biosynthesis in Blastochloris sulfoviridis

Class: Purine metabolism. Proteins placed by automatic annotation (unreviewed entries).

Member: 7-cyano-7-deazaguanine synthase (EC 6.3.4.20). Genes: queC (F1193_00250, A0A5M6I5N8)
  7-carboxy-7-carbaguanine + NH4(+) + 2 ATP = 7-cyano-7-carbaguanine + 2 AMP + 2 diphosphate + 2 H(+) [RHEA:27982]
